Organism: Methanothermococcus okinawensis IH1, genome GCF_000179575.2 (Euryarchaeota); 11 of 11 orthologous groups of one pathway present.

- PrsA, Phosphoribosylpyrophosphate synthetase (COG0462; EC 2.7.6.1): METOK_RS00955 (WP_013866373.1, 287 aa)
- HisG, ATP phosphoribosyltransferase (COG0040; EC 2.4.2.17): METOK_RS05815 (WP_048057913.1, 288 aa)
- HisI2, Phosphoribosyl-ATP pyrophosphohydrolase (COG0140; EC 3.6.1.31): METOK_RS06850 (WP_013867492.1, 98 aa)
- HisI1, Phosphoribosyl-AMP cyclohydrolase (COG0139; EC 3.5.4.19): METOK_RS04990 (WP_013867131.1, 127 aa)
- HisA, Phosphoribosylformimino-5-aminoimidazole carboxamide ribonucleotide (ProFAR) isomerase (COG0106; EC 5.3.1.16): METOK_RS04290 (WP_013866995.1, 238 aa)
- HisF, Imidazole glycerol-phosphate, synthase subunit (COG0107; EC 4.3.2.10): METOK_RS02015 (WP_013866575.1, 274 aa)
- HisH, Imidazole glycerol-phosphate synthase, glutamine amidotransferase subunit (COG0118; EC 4.3.2.10): METOK_RS00125 (WP_013866208.1, 204 aa)
- HisB2, Imidazole glycerol-phosphate dehydratase (COG0131; EC 4.2.1.19): METOK_RS05800 (WP_013867288.1, 190 aa)
- HisB1/GmhB, Histidinol phosphatase, HAD superfamily (COG0241; EC 3.1.3.15): METOK_RS00205 (WP_013866224.1, 175 aa)
- HIS2, Histidinol phosphatase, PHP family (COG1387; EC 3.1.3.15): METOK_RS04065 (WP_013866959.1, 222 aa)
- HisD, Histidinol dehydrogenase (COG0141; EC 1.1.1.23): METOK_RS06515 (WP_013867428.1, 426 aa)

Pathway or system: Histidine biosynthesis.
